Organism: Cucumis sativus
Source: MapMan bin assignment (MapMan store resource 536)

Assembly and nuclear import (5):
csav3_2g007140, csav3_2g009980, csav3_4g002430, csav3_4g035080, csav3_7g027190

Phosphorylation/dephosphorylation (9):
csav3_4g017320, csav3_2g025450, csav3_1g046690, csav3_6g049980, csav3_6g051420, csav3_6g013630, csav3_4g026160, csav3_3g042560, csav3_5g040120

Initiation (29):
csav3_6g042870, csav3_5g025800, csav3_4g027560, csav3_1g003600, csav3_4g006050, csav3_7g010010, csav3_1g029180, csav3_3g028740, csav3_2g009350, csav3_1g004160, csav3_6g038670, csav3_5g002620, csav3_6g050060, csav3_4g017750, csav3_5g029530, csav3_1g003510, csav3_3g006700, csav3_5g005370, csav3_6g016600, csav3_7g028200, csav3_1g046480, csav3_4g028940, csav3_3g021080, csav3_3g021060, csav3_2g033350,
csav3_2g033370, csav3_3g003270, csav3_2g029190, csav3_2g003190

Co-activation (69):
csav3_6g052930, csav3_6g037540, csav3_6g036860, csav3_6g039100, csav3_4g036640, csav3_3g049350, csav3_7g034240, csav3_6g047010, csav3_1g014760, csav3_4g031690, csav3_2g001190, csav3_2g004140, csav3_7g029840, csav3_3g003450, csav3_3g040050, csav3_3g030270, csav3_5g034050, csav3_7g034430, csav3_4g036430, csav3_1g006480, csav3_3g043850, csav3_2g003240, csav3_7g006140, csav3_2g028360, csav3_1g014270,
csav3_3g047090, csav3_6g032220, csav3_1g036430, csav3_1g000500, csav3_1g046300, csav3_7g034500, csav3_5g040100, csav3_4g000450, csav3_4g004400, csav3_6g040610, csav3_3g042890, csav3_3g041120, csav3_3g039870, csav3_3g004570, csav3_1g012140, csav3_4g031270, csav3_6g018520, csav3_5g038530, csav3_7g027100, csav3_5g028240, csav3_1g041680, csav3_3g000870, csav3_6g004200, csav3_1g041520, csav3_4g024350,
csav3_4g000480, csav3_1g015550, csav3_1g040680, csav3_3g008910, csav3_5g026740, csav3_3g035930, csav3_2g031400, csav3_7g005510, csav3_4g017560, csav3_7g026510, csav3_2g014570, csav3_3g023410, csav3_6g039860, csav3_2g019680, csav3_7g021180, csav3_3g037930, csav3_3g030520, csav3_7g003000, csav3_6g047090

Elongation (20):
csav3_1g000820 csav3_1g005900 csav3_1g040710 csav3_1g040850 csav3_2g009910 csav3_3g013130 csav3_3g020280 csav3_3g020290 csav3_3g048800 csav3_4g005020 csav3_5g006400 csav3_5g026400 csav3_5g034620 csav3_6g002370 csav3_6g012570 csav3_6g031000 csav3_6g032530 csav3_6g033610 csav3_6g044840 csav3_7g035280

Termination (8):
csav3_1g029920, csav3_3g042080, csav3_2g002770, csav3_3g015890, csav3_3g022220, csav3_3g012560, csav3_7g033630, csav3_5g025720

Upstream pausing (1):
csav3_3g046670

MapMan bin: RNA biosynthesis > RNA polymerase II-dependent transcription
Identifier: 15.3
Parent bin: RNA biosynthesis
Child terms with annotated genes: RNA biosynthesis > RNA polymerase II-dependent transcription > RNA polymerase-II assembly and nuclear import (5); RNA biosynthesis > RNA polymerase II-dependent transcription > RNA polymerase-II phosphorylation/dephosphorylation (9); RNA biosynthesis > RNA polymerase II-dependent transcription > transcription initiation (29); RNA biosynthesis > RNA polymerase II-dependent transcription > transcription co-activation (69); RNA biosynthesis > RNA polymerase II-dependent transcription > transcription elongation (20); RNA biosynthesis > RNA polymerase II-dependent transcription > transcription termination (8); RNA biosynthesis > RNA polymerase II-dependent transcription > upstream transcription pausing (1)
